One subsystem of Gut microbiome atlas model msp_1987, a genome-scale metabolic model of unclassified Muribaculaceae (metagenomic species pangenome msp_1987): 12 reactions.
The model file names no subsystems; reactions are grouped by the subsystem or pathway that their identifiers have in BiGG, VMH, KEGG or MetaCyc, so a group may be only a fragment of its pathway.

- H2O + Phosphoenolpyruvate + D-Arabinose5-phosphate → Phosphate + H+ + 3-Deoxy-D-manno-octulosonate8-phosphate in the cytosol. 2-Dehydro-3-deoxy-D-octonate-8-phosphate (EC 2.5.1.55, 4.1.2.16), no gene assigned.
- H2O + 3-Deoxy-D-manno-octulosonate8-phosphate → Phosphate + H+ + KDO in the cytosol. 3-Deoxy-D-manno-octulosonate-8-phosphate 8-phosphohydrolase (EC 3.1.3.45), no gene assigned.
- CTP + KDO → PPi + CMP-KDO in the cytosol. CTP:3-deoxy-D-manno-octulosonate cytidylyltransferase (EC 2.7.7.38), no gene assigned.
- CMP-KDO + Lipid IV(A) ⇌ CMP + KDO-lipid IV(A) in the cytosol. 3-deoxy-D-manno-octulosonic acid transferase (EC 2.-.-.-), no gene assigned.
- CMP-KDO + KDO-lipid IV(A) ⇌ CMP + kdo2-lipid iva in the cytosol. 3-deoxy-D-manno-octulosonic acid transferase (EC 2.-.-.-), no gene assigned.
- Sedoheptulose7-phosphate ⇌ D-Glycero-D-manno-heptose7-phosphate in the cytosol. sedoheptulose 7-phosphate isomerase (EC 5.-.-.-), no gene assigned.
- UDP-N-acetylglucosamine + HMA → UDP-3-O-(beta-hydroxymyristoyl)-N-acetylglucosamine + ACP in the cytosol. (R)-3-Hydroxytetradecanoly-[acyl-carrier-protein]:UDP-N-acetyl- (EC 2.3.1.129), no gene assigned.
- H2O + UDP-3-O-(beta-hydroxymyristoyl)-N-acetylglucosamine → Acetate + UDP-3-O-(beta-hydroxymyristoyl)-D-glucosamine in the cytosol. UDP-3-O-acetylglucosamine deacetylase (EC 3.5.1.-), no gene assigned.
- UDP-3-O-(beta-hydroxymyristoyl)-D-glucosamine + HMA → H+ + UDP-2,3-bis(3-hydroxytetradecanoyl)glucosamine + ACP in the cytosol. UDP-3-O-(3-hydroxymyristoyl)glucosamine acyltransferase (EC 2.3.1.-), no gene assigned.
- H2O + UDP-2,3-bis(3-hydroxytetradecanoyl)glucosamine → UMP + Lipid X in the cytosol. UDP-2,3-bis(3-hydroxytetradecanoyl)glucosamine diphosphatase (EC 3.6.1.-), no gene assigned.
- UDP-2,3-bis(3-hydroxytetradecanoyl)glucosamine + Lipid X ⇌ UDP + Lipid A disaccharide in the cytosol. UDP-2,3-bis(3-hydroxytetradecanoyl)-beta-D-glucosamine:2,3-bis-(3- (EC 2.4.1.182), no gene assigned.
- ATP + Lipid A disaccharide → ADP + Lipid IV(A) in the cytosol. ATP:2,3,2',3'-tetrakis(3-hydroxytetradecanoyl)-D-glucosaminyl-beta- (EC 2.7.1.130), no gene assigned.

Subsystem: Lipopolysaccharide biosynthesis